Lelliottia_amnigena_S3_bc3__testmultiplegenomes_RAST_fbamodel_SEED_model (TheMEMOLab/SalmonMicrobialGenomeAtlas_SMGA): Glycerolipid metabolism
Organism: Lelliottia amnigena
4 reactions and 8 genes.
The model file names no subsystems; reactions are grouped by the subsystem or pathway that their identifiers have in BiGG, VMH, KEGG or MetaCyc, so a group may be only a fragment of its pathway.

reaction | equation | compartment | EC | gene rule | PMID
glycerol NAD plus 2 oxidoreductase | NAD + Glycerol <-> NADH + H+ + Glycerone | cytosol_0 | 1.1.1.6 | Lelliottia_amnigena_S3_bc3__testmultiplegenomes.RAST.CDS.2385 | -
ATP:glycerone phosphotransferase | ATP + Glycerone -> ADP + H+ + Glycerone-phosphate | cytosol_0 | 2.7.1.29 | Lelliottia_amnigena_S3_bc3__testmultiplegenomes.RAST.CDS.1957 | -
ATP:glycerol 3-phosphotransferase | ATP + Glycerol -> ADP + H+ + Glycerol-3-phosphate | cytosol_0 | 2.7.1.30 | Lelliottia_amnigena_S3_bc3__testmultiplegenomes.RAST.CDS.2402 | -
Glycerol:NAD+ oxidoreductase | NAD + Glycerol <-> NADH + H+ + D-Glyceraldehyde | cytosol_0 | 1.1.1.-, 1.1.1.1, 1.1.1.21 | Lelliottia_amnigena_S3_bc3__testmultiplegenomes.RAST.CDS.377 or Lelliottia_amnigena_S3_bc3__testmultiplegenomes.RAST.CDS.4395 or Lelliottia_amnigena_S3_bc3__testmultiplegenomes.RAST.CDS.2699 or Lelliottia_amnigena_S3_bc3__testmultiplegenomes.RAST.CDS.4396 or Lelliottia_amnigena_S3_bc3__testmultiplegenomes.RAST.CDS.1956 | -